Urate degradation in Didymella exigua CBS 183.55

Class: Purine metabolism. Proteins placed by automatic annotation (unreviewed entries).

Sub-pathway: (S)-allantoin from urate
Step 1 of 3: factor independent urate hydroxylase (EC 1.7.3.3). Genes: M421DRAFT_416357 (A0A6A5RZT6)
  urate + O2 + H2O = 5-hydroxyisourate + H2O2 [RHEA:21368]
